Phosphonate and phosphinate metabolism - Vibrio metoecus
KEGG pathway vmt00440
Organism: Vibrio metoecus (Prokaryotes > Bacteria > other Gammaproteobacteria > Vibrio)
The steps and any description are KEGG's general ones. This genome's genes are matched to them by orthology.
Class: Metabolism > Metabolism of other amino acids

Natural products containing carbon-phosphorous bonds, so-called C-P compounds, are derivatives of phosphonate and phosphinate with substitution of alkyl group for hydrogen of phosphorus-hydrogen bonds. C-P compounds have been found in many organisms, but only protists and bacteria, mostly Actinobacteria, have biosynthetic capacity. A common reaction in the biosynthetic pathway is C-P bond forming reaction from phosphoenolpyruvate (PEP) to phosphonopyruvate (PnPy) catalyzed by PEP phosphomutase. 2-Aminoethylphosphonate (AEP) is the most abundant C-P compound in the natural world. AEP derivatives include phosphonoprotein, phosphonoglycan, and phosphonolipid. Other known C-P compounds are bioactive substances used in medicine (antibiotics) and agriculture (herbicide) such as fosfomycin, FR-33289, rhizocticin, and bialaphos.

## Reactions
Phosphonoacetaldehyde => Acetaldehyde. Phosphonoacetaldehyde + H2O <=> Acetaldehyde + Orthophosphate (R00747, EC 3.11.1.1). Catalysed by phosphonoacetaldehyde hydrolase: QYQ96_14225.
2-Aminoethylphosphonate => Phosphonoacetaldehyde. 2-Aminoethylphosphonate + Pyruvate <=> Phosphonoacetaldehyde + L-Alanine (R04152, EC 2.6.1.37). Catalysed by 2-aminoethylphosphonate-pyruvate transaminase: phnW (QYQ96_14235).
(1R)-(2-Amino-1-hydroxyethyl)phosphonate => Phosphonoacetaldehyde. (1R)-(2-Amino-1-hydroxyethyl)phosphonate <=> Phosphonoacetaldehyde + Ammonia (R13195, EC 4.3.1.33). Catalysed by (R)-1-hydroxy-2-aminoethylphosphonate ammonia-lyase: QYQ96_14230.
